# Glycoside Hydrolase family GH31_4

CAZy family.
Mechanism: Retaining a
Clan: GH-D
3D Structure Status: ( β / α ) 8 barrel
Catalytic Nucleophile/Base: Asp
Catalytic Proton Donor: Asp
Note: Subfamily classification initiated by Arumapperuma et al. 2023 [PMID:36806678]

Activities (name, then the residues and bonds around the reacting bond, then the reactant):
EC 3.2.1.177: a-xylosidase [aDXylp 1,X alcohol H2O
Characterized enzymes:
α-xylosidase (XylS; SS03022), EC 3.2.1.177 - Saccharolobus solfataricus P2; GenBank CAB99206.1; UniProt Q9P999
α-xylosidase (Bovatus_03718; Yici_7; BACOVA_03422), EC 3.2.1.177 - Bacteroides ovatus ATCC 8483; GenBank ALJ48323.1; UniProt A0AAN3D6N3, A7LZZ5
α-xylosidase (Yici_5;BoGH31A;BACOVA_02646;Bovatus_03066), EC 3.2.1.177 - Bacteroides ovatus ATCC 8483; GenBank ALJ47674.1; UniProt A7LXT0; PDB 5JOU, 5JOV
α-xylosidase 31A (CjXyl31A; CJA_2706) (Xyl31A), EC 3.2.1.177 - Cellvibrio japonicus Ueda107; GenBank ACE86259.1; UniProt B3PBD9; PDB 2XVG, 2XVK, 2XVL
α-xylosidase (XacXyl31; XylS; XAC1773), EC 3.2.1.177 - Xanthomonas citri pv. citri str. 306; GenBank AAM36637.1; UniProt A0A7S6Z021, A0A8I0H821, A0AAI8ESN9, M4TT53, Q8PLM2; PDB 7KMP, 7KNC
α-xylosidase C (AxyC; AO090005000768+AO090005000767), EC 3.2.1.177 - Aspergillus oryzae RIB40; GenBank BAE55790.1; UniProt Q2URM4, Q2URM5
α-xylosidase (MeXyl31), EC 3.2.1.177 - uncultured microorganism; GenBank BAU88419.1; UniProt A0A169PW02; PDB 5ZN6, 5ZN7